A KEGG organism pathway
Organism: Piliocolobus tephrosceles (Ugandan red Colobus) (Eukaryotes > Animals > Mammals > Primates)
Projected from a reference pathway through KEGG orthologs, so not all of it need apply to this organism.

## Interactions and regulation (reference wiring, genes placed by orthology)
Key: -> activation, -| inhibition, => induced expression, =| repressed expression, --- binding, -+- dissociation, ..> indirect effect, -/- lost interaction, ... state change.
MAP2K5 -> MAPK7 (phosphorylation)
MAPK7 => PTGS2; MEF2C; JUN; CCND1; FOS; ELK1
OXTR -> 111543374 [GNAQ]; GNAS/111555638 [GNAS]; GNAI1 group (GNAI1, GNAI2, GNAI3, GNAO1); CACNA1C group (CACNA1C, CACNA1D, CACNA1S, CACNB1, CACNB2, CACNB3, CACNB4, CACNA2D1, CACNA2D2, CACNA2D3, CACNA2D4, CACNG1, CACNG2, CACNG3, CACNG4, CACNG5, CACNG6, CACNG7, CACNG8)
OXTR -> RHOA (indirect effect)
111543374 [GNAQ] -> KRAS/NRAS; PLCB3 group (PLCB3, PLCB2, PLCB4, PLCB1)
111543374 [GNAQ] -| KCNJ2 group (KCNJ2, KCNJ4, KCNJ14, 111526938 [KCNJ12_18])
KRAS/NRAS -> RAF1
RAF1 -> MAP2K1/MAP2K2 (phosphorylation)
MAP2K1/MAP2K2 -> MAPK3/MAPK1 (phosphorylation)
MAPK3/MAPK1 -> PLA2G4C group (PLA2G4C, PLA2G4E, PLA2G4B, PLA2G4D, PLA2G4A, 111534477 [PLA2G4], 113224231 [PLA2G4]) (phosphorylation)
MAPK3/MAPK1 => PTGS2; MEF2C; JUN; CCND1; FOS; ELK1
PLA2G4C group -> Arachidonate
PLCB3 group -> Diacylglycerol; D-myo-Inositol 1,4,5-trisphosphate
D-myo-Inositol 1,4,5-trisphosphate -> ITPR1/ITPR2/ITPR3
Diacylglycerol -> PRKCA/PRKCB/PRKCG
PRKCA/PRKCB/PRKCG -> CD38; EEF2K
PRKCA/PRKCB/PRKCG -> RAF1 (phosphorylation)
CD38 -> Cyclic ADP-ribose
Cyclic ADP-ribose -> TRPM2; RYR1/RYR2/RYR3
EEF2K -| EEF2 (phosphorylation)
RHOA -> ROCK1/ROCK2
ROCK1/ROCK2 -| PPP1CA group (PPP1CA, PPP1CC, PPP1CB, PPP1R12A, PPP1R12B, PPP1R12C) (phosphorylation)
PPP1CA group -> MYL6 group (MYL6, MYL9, 111541856 [MYL6], 111542581 [MYL6], 111548305 [MYL6], 111551839 [MYL6]) (dephosphorylation)
GNAI1 group -> KCNJ3 group (KCNJ3, KCNJ6, KCNJ9, KCNJ5)
GNAI1 group -| ADCY2 group (ADCY2, ADCY3, ADCY4, ADCY5, ADCY6, ADCY7, ADCY8, ADCY9)
GNAI1 group -> PLCB3 group; PIK3CG/PIK3R6/PIK3R5; SRC (indirect effect)
ADCY2 group -> 3',5'-Cyclic AMP
3',5'-Cyclic AMP -> PRKACA/PRKACB/PRKACG
PIK3CG/PIK3R6/PIK3R5 -> EGFR (indirect effect)
EGFR -> MAPK3/MAPK1 (indirect effect)
MAPK3/MAPK1 => CDKN1A
PLCB3 group -> EGFR (indirect effect)
SRC -> EGFR (indirect effect)
GNAS/111555638 [GNAS] -> ADCY2 group
Calcium cation -> PRKCA/PRKCB/PRKCG; CALM3 group (CALM3, CALML6, CALM1, CALML4, CALM2, CALML3, CALML5, 111527468 [CALM], 111540495 [CALM], 111549204 [CALM], 111552555 [CALM], 111552915 [CALM], 111553144 [CALM], 111554058 [CALM])
CALM3 group -> PPP3CB group (PPP3CB, PPP3CC, PPP3CA, PPP3R2, PPP3R1); CAMKK2; CAMK1G group (CAMK1G, CAMK1, CAMK1D, CAMK2G, CAMK2D, CAMK2B, CAMK2A, CAMK4); MYLK3/MYLK2/MYLK4
PPP3CB group -> NFATC1 group (NFATC1, NFATC2, NFATC3, NFATC4) (dephosphorylation)
NFATC1 group => PTGS2; RGS2; RCAN1
CAMK1G group -> NOS3
NOS3 -> Nitric oxide
Nitric oxide -> GUCY1A2 group (GUCY1A2, GUCY1A1, GUCY1B1, 111523053 [GUCY1B])
GUCY1A2 group -> 3',5'-Cyclic GMP
CAMKK2 -> PRKAA2 group (PRKAA2, PRKAA1, PRKAB2, PRKAB1, PRKAG1, PRKAG3, PRKAG2)
MYLK3/MYLK2/MYLK4 -> MYL6 group (phosphorylation)
NPPA -> NPR1/NPR2
NPR1/NPR2 -> 3',5'-Cyclic GMP
ACTB group (ACTB, ACTG1, 111526135 [ACTB_G1], 111533492 [ACTB_G1], 111546247 [ACTB_G1], 111552124 [ACTB_G1], 113225257 [ACTB_G1]) --- MYL6 group

## Genes
MYLK3 (111524418): myosin light chain kinase 3 isoform X1 [K00907; EC 2.7.11.18]
MYLK2 (111548207): myosin light chain kinase 2, skeletal/cardiac muscle [K00907; EC 2.7.11.18]
MYLK4 (111548560): myosin light chain kinase family member 4 [K00907; EC 2.7.11.18]
CD38 (111539166): ADP-ribosyl cyclase\/cyclic ADP-ribose hydrolase 1 isoform X1 [K01242; EC 3.2.2.6, 2.4.99.20]
CALM3 (111520111): calmodulin-3 isoform X2 [K02183]
111527468: calmodulin-like [K02183]
CALML6 (111533474): calmodulin-like protein 6 [K02183]
CALM1 (111538211): calmodulin-1 [K02183]
111540495: calmodulin [K02183]
CALML4 (111548339): LOW QUALITY PROTEIN: calmodulin-like protein 4 [K02183]
111549204: calmodulin-alpha-like [K02183]
CALM2 (111550424): calmodulin-2 [K02183]
111552555: calmodulin-like [K02183]
111552915: calmodulin-like [K02183]
111553144: calmodulin-alpha-like [K02183]
111554058: calmodulin-like [K02183]
CALML3 (111554863): calmodulin-like protein 3 [K02183]
CALML5 (111554874): calmodulin-like protein 5 [K02183]
PRKCA (111542503): protein kinase C alpha type isoform X1 [K02677; EC 2.7.11.13]
EEF2 (111521988): elongation factor 2 [K03234]
OXTR (111546898): oxytocin receptor [K04229]
PRKACA (111523821): LOW QUALITY PROTEIN: cAMP-dependent protein kinase catalytic subunit alpha [K04345; EC 2.7.11.11]
PRKACB (111540404): cAMP-dependent protein kinase catalytic subunit beta isoform X1 [K04345; EC 2.7.11.11]
PRKACG (111543418): cAMP-dependent protein kinase catalytic subunit gamma isoform X1 [K04345; EC 2.7.11.11]
PPP3CB (111537850): serine/threonine-protein phosphatase 2B catalytic subunit beta isoform isoform X1 [K04348; EC 3.1.3.16]
PPP3CC (111545684): serine/threonine-protein phosphatase 2B catalytic subunit gamma isoform isoform X1 [K04348; EC 3.1.3.16]
PPP3CA (111547968): serine/threonine-protein phosphatase 2B catalytic subunit alpha isoform isoform X1 [K04348; EC 3.1.3.16]
EGFR (111555709): epidermal growth factor receptor isoform X1 [K04361; EC 2.7.10.1]
RAF1 (111546904): RAF proto-oncogene serine/threonine-protein kinase isoform X1 [K04366; EC 2.7.11.1]
MAP2K1 (111548354): dual specificity mitogen-activated protein kinase kinase 1 [K04368; EC 2.7.12.2]
MAP2K2 (111521954): dual specificity mitogen-activated protein kinase kinase 2 [K04369; EC 2.7.12.2]
MAPK3 (111525729): mitogen-activated protein kinase 3 isoform X1 [K04371; EC 2.7.11.24]
MAPK1 (111530673): mitogen-activated protein kinase 1 [K04371; EC 2.7.11.24]
ELK1 (111535736): ETS domain-containing protein Elk-1 [K04375]
FOS (111521118): proto-oncogene c-Fos [K04379]
NFATC1 (111551042): nuclear factor of activated T-cells, cytoplasmic 1 isoform X1 [K04446]
JUN (111523160): transcription factor AP-1 [K04448]
MEF2C (111544469): myocyte-specific enhancer factor 2C isoform X1 [K04454]
MAP2K5 (111548340): dual specificity mitogen-activated protein kinase kinase 5 isoform X2 [K04463; EC 2.7.12.2]
MAPK7 (111528146): mitogen-activated protein kinase 7 isoform X1 [K04464; EC 2.7.11.24]
CCND1 (111522272): G1/S-specific cyclin-D1 [K04503]
RHOA (111555593): transforming protein RhoA [K04513]
ROCK1 (111553507): rho-associated protein kinase 1 isoform X1 [K04514; EC 2.7.11.39]
CAMK2G (111537843): calcium/calmodulin-dependent protein kinase type II subunit gamma isoform X1 [K04515; EC 2.7.11.17]
CAMK2D (111547908): calcium/calmodulin-dependent protein kinase type II subunit delta isoform X1 [K04515; EC 2.7.11.17]
CAMK2B (111552236): calcium/calmodulin-dependent protein kinase type II subunit beta isoform X1 [K04515; EC 2.7.11.17]
CAMK2A (111552636): calcium/calmodulin-dependent protein kinase type II subunit alpha isoform X1 [K04515; EC 2.7.11.17]
GNAO1 (111541259): guanine nucleotide-binding protein G(o) subunit alpha isoform X1 [K04534]
GNAI1 (111552452): guanine nucleotide-binding protein G(i) subunit alpha-1 [K04630]
GNAI2 (111555442): guanine nucleotide-binding protein G(i) subunit alpha-2 [K04630]
GNAI3 (111556065): guanine nucleotide-binding protein G(i) subunit alpha [K04630]
GNAS (111555637): guanine nucleotide-binding protein G(s) subunit alpha isoform X6 [K04632]
111555638: neuroendocrine secretory protein 55 [K04632]
111543374: guanine nucleotide-binding protein G(q) subunit alpha [K04634]
CACNA1C (111520328): voltage-dependent L-type calcium channel subunit alpha-1C [K04850]
CACNA1D (111524370): voltage-dependent L-type calcium channel subunit alpha-1D isoform X1 [K04851]
CACNA1S (111550963): voltage-dependent L-type calcium channel subunit alpha-1S [K04857]
CACNA2D1 (111552459): voltage-dependent calcium channel subunit alpha-2/delta-1 isoform X3 [K04858]
CACNA2D2 (111555399): voltage-dependent calcium channel subunit alpha-2/delta-2 isoform X1 [K04859]
CACNA2D3 (111524372): voltage-dependent calcium channel subunit alpha-2/delta-3 [K04860]
CACNA2D4 (111520325): voltage-dependent calcium channel subunit alpha-2/delta-4 [K04861]
CACNB1 (111537479): voltage-dependent L-type calcium channel subunit beta-1 isoform X1 [K04862]
CACNB2 (111549941): voltage-dependent L-type calcium channel subunit beta-2 isoform X1 [K04863]
CACNB3 (111542053): voltage-dependent L-type calcium channel subunit beta-3 isoform X1 [K04864]
CACNB4 (111546115): voltage-dependent L-type calcium channel subunit beta-4 [K04865]
CACNG1 (111542584): voltage-dependent calcium channel gamma-1 subunit [K04866]
CACNG2 (111549051): voltage-dependent calcium channel gamma-2 subunit [K04867]
CACNG3 (111524205): voltage-dependent calcium channel gamma-3 subunit [K04868]
CACNG4 (111542585): voltage-dependent calcium channel gamma-4 subunit [K04869]
CACNG5 (111542586): voltage-dependent calcium channel gamma-5 subunit [K04870]
CACNG6 (111530481): voltage-dependent calcium channel gamma-6 subunit [K04871]
CACNG7 (111530492): voltage-dependent calcium channel gamma-7 subunit [K04872]
CACNG8 (111530480): voltage-dependent calcium channel gamma-8 subunit [K04873]
ITPR1 (111546970): inositol 1,4,5-trisphosphate receptor type 1 isoform X1 [K04958]
ITPR2 (111540617): inositol 1,4,5-trisphosphate receptor type 2 isoform X1 [K04959]
ITPR3 (111543148): inositol 1,4,5-trisphosphate receptor type 3 [K04960]
RYR1 (111554005): ryanodine receptor 1 isoform X1 [K04961]
RYR2 (111545297): ryanodine receptor 2 [K04962]
RYR3 (111554624): ryanodine receptor 3 [K04963]
TRPM2 (111526741): transient receptor potential cation channel subfamily M member 2 isoform X2 [K04977; EC 3.6.1.13]
KCNJ2 (111542475): inward rectifier potassium channel 2 [K04996]
KCNJ3 (111546194): G protein-activated inward rectifier potassium channel 1 isoform X1 [K04997]
KCNJ4 (111549016): inward rectifier potassium channel 4 [K04998]
KCNJ5 (111540328): G protein-activated inward rectifier potassium channel 4 isoform X1 [K04999]
KCNJ6 (111524327): G protein-activated inward rectifier potassium channel 2 [K05000]
KCNJ9 (111543865): G protein-activated inward rectifier potassium channel 3 [K05002]
111526938: ATP-sensitive inward rectifier potassium channel 12 [K05005]
KCNJ14 (111520001): ATP-sensitive inward rectifier potassium channel 14 [K05007]
111526135: actin, cytoplasmic 2-like [K05692]
ACTB (111530610): actin, cytoplasmic 1 [K05692]
111533492: actin, cytoplasmic 1 [K05692]
ACTG1 (111542306): actin, cytoplasmic 2 [K05692]
111546247: actin, cytoplasmic 1-like [K05692]
111552124: actin, cytoplasmic 2 [K05692]
113225257: actin, cytoplasmic 2 [K05692]
SRC (111553268): proto-oncogene tyrosine-protein kinase Src [K05704; EC 2.7.10.2]
PLCB3 (111522292): 1-phosphatidylinositol 4,5-bisphosphate phosphodiesterase beta-3 [K05858; EC 3.1.4.11]
PLCB2 (111524236): 1-phosphatidylinositol 4,5-bisphosphate phosphodiesterase beta-2 isoform X1 [K05858; EC 3.1.4.11]
PLCB4 (111546451): 1-phosphatidylinositol 4,5-bisphosphate phosphodiesterase beta-4 [K05858; EC 3.1.4.11]
PLCB1 (111546452): 1-phosphatidylinositol 4,5-bisphosphate phosphodiesterase beta-1 isoform X1 [K05858; EC 3.1.4.11]
CAMK4 (111542684): calcium/calmodulin-dependent protein kinase type IV isoform X1 [K05869; EC 2.7.11.17]
PPP3R2 (111536216): calcineurin subunit B type 2 [K06268]
PPP3R1 (111550575): calcineurin subunit B type 1 isoform X1 [K06268]
PPP1CA (111522255): serine/threonine-protein phosphatase PP1-alpha catalytic subunit [K06269; EC 3.1.3.16]
PPP1CC (111536803): serine/threonine-protein phosphatase PP1-gamma catalytic subunit [K06269; EC 3.1.3.16]
PPP1CB (111546019): serine/threonine-protein phosphatase PP1-beta catalytic subunit [K06269; EC 3.1.3.16]
PPP1R12A (111547177): protein phosphatase 1 regulatory subunit 12A isoform X1 [K06270]
CDKN1A (111542983): cyclin-dependent kinase inhibitor 1 [K06625]
PRKAA2 (111523274): 5'-AMP-activated protein kinase catalytic subunit alpha-2 isoform X1 [K07198; EC 2.7.11.31]
PRKAA1 (111545491): 5'-AMP-activated protein kinase catalytic subunit alpha-1 isoform X1 [K07198; EC 2.7.11.31]
PRKAB2 (111527236): 5'-AMP-activated protein kinase subunit beta-2 isoform X1 [K07199]
PRKAB1 (111537590): 5'-AMP-activated protein kinase subunit beta-1 isoform X1 [K07199]
PRKAG1 (111542041): 5'-AMP-activated protein kinase subunit gamma-1 isoform X1 [K07200]
PRKAG3 (111546071): 5'-AMP-activated protein kinase subunit gamma-3 [K07200]
PRKAG2 (111551530): 5'-AMP-activated protein kinase subunit gamma-2 isoform X6 [K07200]
CAMKK2 (111537867): calcium/calmodulin-dependent protein kinase kinase 2 isoform X1 [K07359; EC 2.7.11.17]
KRAS (111540622): GTPase KRas isoform X1 [K07827]
NRAS (111549619): GTPase NRas [K07828]
ADCY2 (111546755): adenylate cyclase type 2 [K08042; EC 4.6.1.1]
ADCY3 (111554419): adenylate cyclase type 3 isoform X1 [K08043; EC 4.6.1.1]
ADCY4 (111552878): adenylate cyclase type 4 isoform X1 [K08044; EC 4.6.1.1]
ADCY5 (111544335): adenylate cyclase type 5 [K08045; EC 4.6.1.1]
ADCY6 (111542054): adenylate cyclase type 6 isoform X1 [K08046; EC 4.6.1.1]
ADCY7 (111541238): adenylate cyclase type 7 isoform X1 [K08047; EC 4.6.1.1]
ADCY8 (111549769): adenylate cyclase type 8 isoform X1 [K08048; EC 4.6.1.1]
ADCY9 (111551667): adenylate cyclase type 9 isoform X1 [K08049; EC 4.6.1.1]
EEF2K (111535000): eukaryotic elongation factor 2 kinase [K08292; EC 2.7.11.20]
CAMK1G (111531099): calcium\/calmodulin-dependent protein kinase type 1G [K08794; EC 2.7.11.17]
CAMK1 (111546951): calcium\/calmodulin-dependent protein kinase type 1 isoform X1 [K08794; EC 2.7.11.17]
CAMK1D (111550010): calcium\/calmodulin-dependent protein kinase type 1D isoform X1 [K08794; EC 2.7.11.17]
PTGS2 (111536921): prostaglandin G/H synthase 2 [K11987; EC 1.14.99.1]
GUCY1A2 (111539983): guanylate cyclase soluble subunit alpha-2 [K12318; EC 4.6.1.2]
GUCY1A1 (111553321): guanylate cyclase soluble subunit alpha-1 isoform X1 [K12318; EC 4.6.1.2]
111523053: LOW QUALITY PROTEIN: guanylate cyclase soluble subunit beta-2-like [K12319; EC 4.6.1.2]
GUCY1B1 (111553342): guanylate cyclase soluble subunit beta-1 isoform X1 [K12319; EC 4.6.1.2]
NPR1 (111543699): atrial natriuretic peptide receptor 1 [K12323; EC 4.6.1.2]
NPR2 (111536756): atrial natriuretic peptide receptor 2 [K12324; EC 4.6.1.2]
PPP1R12B (111522682): protein phosphatase 1 regulatory subunit 12B isoform X1 [K12329]
NPPA (111526313): natriuretic peptide A [K12334]
111541856: myosin light chain 6B [K12751]
MYL6 (111541857): myosin light polypeptide 6 [K12751]
111542581: myosin light polypeptide 6-like [K12751]
111548305: myosin light polypeptide 6-like [K12751]
111551839: myosin light polypeptide 6-like [K12751]
MYL9 (111548199): myosin regulatory light polypeptide 9 [K12755]
NOS3 (111551457): nitric oxide synthase, endothelial isoform X1 [K13242; EC 1.14.13.39]
PLA2G4C (111520161): cytosolic phospholipase A2 gamma [K16342; EC 3.1.1.4]
PLA2G4E (111531132): cytosolic phospholipase A2 epsilon [K16342; EC 3.1.1.4]
PLA2G4B (111531141): cytosolic phospholipase A2 beta [K16342; EC 3.1.1.4]
PLA2G4D (111531158): cytosolic phospholipase A2 delta [K16342; EC 3.1.1.4]
111534477: cytosolic phospholipase A2 zeta [K16342; EC 3.1.1.4]
PLA2G4A (111536920): cytosolic phospholipase A2 isoform X1 [K16342; EC 3.1.1.4]
113224231: cytosolic phospholipase A2 zeta [K16342; EC 3.1.1.4]
NFATC2 (111521034): nuclear factor of activated T-cells, cytoplasmic 2 isoform X1 [K17332]
NFATC3 (111541379): nuclear factor of activated T-cells, cytoplasmic 3 isoform X1 [K17333]
NFATC4 (111552902): nuclear factor of activated T-cells, cytoplasmic 4 isoform X1 [K17334]
ROCK2 (111532006): rho-associated protein kinase 2 [K17388; EC 2.7.11.39]
PPP1R12C (111521200): protein phosphatase 1 regulatory subunit 12C [K17457]
RCAN1 (111525546): calcipressin-1 [K17901]
RGS2 (111536916): regulator of G-protein signaling 2 [K18154]
PRKCB (111524197): protein kinase C beta type isoform X1 [K19662; EC 2.7.11.13]
PRKCG (111530493): protein kinase C gamma type isoform X1 [K19663; EC 2.7.11.13]
PIK3CG (111520385): phosphatidylinositol 4,5-bisphosphate 3-kinase catalytic subunit gamma isoform [K21289; EC 2.7.1.153]
PIK3R6 (111525462): phosphoinositide 3-kinase regulatory subunit 6 isoform X1 [K21290]
PIK3R5 (111525465): phosphoinositide 3-kinase regulatory subunit 5 isoform X1 [K21290]

The pathway described above: Oxytocin signaling pathway - Piliocolobus tephrosceles (Ugandan red Colobus)
KEGG pathway pteh04921
Class: Organismal Systems > Endocrine system
